L-isoleucine biosynthesis in Streptomyces chattanoogensis

Class: Amino-acid biosynthesis. Proteins placed by automatic annotation (unreviewed entries).

Sub-pathway: 2-oxobutanoate from pyruvate
Step 1 of 3: (R)-citramalate synthase (EC 2.3.3.21). Genes: ADL29_02900 (A0A0N0Y358)
  pyruvate + acetyl-CoA + H2O = (3R)-citramalate + CoA + H(+) [RHEA:19045]

Sub-pathway: L-isoleucine from 2-oxobutanoate
Step 1 of 4: acetolactate synthase (EC 2.2.1.6). Genes: ADL29_02790 (A0A0N0Y047), ADL29_02795 (A0A0N0Y237)
  2 pyruvate + H(+) = (2S)-2-acetolactate + CO2 [RHEA:25249]
Step 2 of 4: ketol-acid reductoisomerase (NADP(+)) (EC 1.1.1.86); ketol-acid reductoisomerase [NAD(P)(+)] (EC 1.1.1.383). Genes: ilvC (ADL29_02800, A0A0N1K055)
  (2R)-2,3-dihydroxy-3-methylbutanoate + NADP(+) = (2S)-2-acetolactate + NADPH + H(+) [RHEA:22068]
  (2R,3R)-2,3-dihydroxy-3-methylpentanoate + NADP(+) = (S)-2-ethyl-2-hydroxy-3-oxobutanoate + NADPH + H(+) [RHEA:13493]
Step 3 of 4: dihydroxy-acid dehydratase (EC 4.2.1.9). Genes: ilvD (ADL29_05820, A0A0N1JZM5)
  (2R,3R)-2,3-dihydroxy-3-methylpentanoate = (S)-3-methyl-2-oxopentanoate + H2O [RHEA:27694]
  (2R)-2,3-dihydroxy-3-methylbutanoate = 3-methyl-2-oxobutanoate + H2O [RHEA:24809]
Step 4 of 4: branched-chain-amino-acid transaminase (EC 2.6.1.42). Genes: ADL29_02870 (A0A0N0H4H2)
  L-valine + 2-oxoglutarate = 3-methyl-2-oxobutanoate + L-glutamate [RHEA:24813]
  L-leucine + 2-oxoglutarate = 4-methyl-2-oxopentanoate + L-glutamate [RHEA:18321]
  L-isoleucine + 2-oxoglutarate = (S)-3-methyl-2-oxopentanoate + L-glutamate [RHEA:24801]
